Organism: Beta vulgaris subsp. vulgaris
Source: MapMan bin assignment (MapMan store resource 534)

Genes assigned to this bin (3):
- bv7_158150_qtep
- bv6_130740_eapp
- bv1_016780_fzxi

MapMan bin: Vesicle trafficking > anterograde trafficking > Coat protein II (COPII) coatomer machinery > coat protein complex > Sec23/24 cargo adaptor subcomplex > component Sec23
Identifier: 22.1.1.1.3.1
Parent bin: Vesicle trafficking > anterograde trafficking > Coat protein II (COPII) coatomer machinery > coat protein complex > Sec23/24 cargo adaptor subcomplex
